Organism: Conexivisphaera calida. Proteins placed by automatic annotation (unreviewed entries).

Sub-pathway: (S)-dihydroorotate from bicarbonate
Step 1 of 3: carbamoyl-phosphate synthase (glutamine-hydrolyzing) (EC 6.3.5.5); glutaminase (EC 3.5.1.2). Genes: carA (NAS2_1508, A0A4P2VPP8)
  hydrogencarbonate + L-glutamine + 2 ATP + H2O = carbamoyl phosphate + L-glutamate + 2 ADP + phosphate + 2 H(+) [RHEA:18633]
  L-glutamine + H2O = L-glutamate + NH4(+) [RHEA:15889]
Step 2 of 3: aspartate carbamoyltransferase (EC 2.1.3.2). Genes: pyrB (NAS2_1524, A0A4P2VEC3)
  carbamoyl phosphate + L-aspartate = N-carbamoyl-L-aspartate + phosphate + H(+) [RHEA:20013]

Sub-pathway: UMP from orotate
Step 1 of 2: orotate phosphoribosyltransferase (EC 2.4.2.10). Genes: pyrE (NAS2_1609, A0A4P2VHW0), pyrE (NAS2_1608, A0A4P2VIK4)
  orotidine 5'-phosphate + diphosphate = orotate + 5-phospho-alpha-D-ribose 1-diphosphate [RHEA:10380]

Not placed at a step:
Other members. Genes: NAS2_1135 (A0A4P2VD98), NAS2_1610 (A0A4P2VF04)

Pathway: UMP biosynthesis via de novo pathway (pyrimidine metabolism) in Conexivisphaera calida.
